Organism: Enemella dayhoffiae. Proteins placed by automatic annotation (unreviewed entries).

Sub-pathway: glycine from L-threonine
Step 1 of 2: L-threonine 3-dehydrogenase (EC 1.1.1.103). Genes: tdh (CGZ93_03460, A0A255H9H5)
  L-threonine + NAD(+) = (2S)-2-amino-3-oxobutanoate + NADH + H(+) [RHEA:13161]
Step 2 of 2: glycine C-acetyltransferase (EC 2.3.1.29). Genes: kbl (CGZ93_03465, A0A255H9W2)
  glycine + acetyl-CoA = (2S)-2-amino-3-oxobutanoate + CoA [RHEA:20736]

Pathway: L-threonine degradation via oxydo-reductase pathway (amino-acid degradation) in Enemella dayhoffiae.
